N(7)-methylguanine-tRNA biosynthesis in Strigops habroptila

Class: tRNA modification. Proteins placed by automatic annotation (unreviewed entries).

Member: tRNA (guanine(46)-N(7))-methyltransferase (EC 2.1.1.33). Genes: METTL1 (A0A672VA55)
  guanosine(46) in tRNA + S-adenosyl-L-methionine = N(7)-methylguanosine(46) in tRNA + S-adenosyl-L-homocysteine [RHEA:42708]
Other members. Genes: WDR4 (A0A672V5L2)
